# Glyoxylate and dicarboxylate metabolism - Pseudomonas fluorescens SBW25
KEGG pathway pfs00630
Organism: Pseudomonas fluorescens SBW25 (Prokaryotes > Bacteria > other Gammaproteobacteria > Pseudomonas)
The steps and any description are KEGG's general ones. This genome's genes are matched to them by orthology.
Class: Metabolism > Carbohydrate metabolism

Glyoxylate cycle (module M00012, partly present):
(1) Acetyl-CoA + Oxaloacetate <=> Citrate. Citrate + CoA <=> Acetyl-CoA + H2O + Oxaloacetate (R00351, EC 2.3.3.1, 2.3.3.5). Catalysed by citrate synthase: gltA (PFLU_1815); 2-methylcitrate synthase: PFLU_4631.
(2) Citrate <=> cis-Aconitate. Citrate <=> cis-Aconitate + H2O (R01325, EC 4.2.1.3). Catalysed by aconitate hydratase 2 / 2-methylisocitrate dehydratase: PFLU_3489; aconitate hydratase A / 2-methylisocitrate dehydratase: acnA (PFLU_1542).
(3) cis-Aconitate <=> Isocitrate. Isocitrate <=> cis-Aconitate + H2O (R01900, EC 4.2.1.3). Catalysed by aconitate hydratase 2 / 2-methylisocitrate dehydratase: PFLU_3489; aconitate hydratase A / 2-methylisocitrate dehydratase: acnA.
(4) Isocitrate => Glyoxylate. Isocitrate <=> Succinate + Glyoxylate (R00479, EC 4.1.3.1). Catalysed by isocitrate/methylisocitrate lyase: PFLU_3817.
(5) Acetyl-CoA + Glyoxylate <=> (S)-Malate. (S)-Malate + CoA <=> Acetyl-CoA + H2O + Glyoxylate (R00472, EC 2.3.3.9). Catalysed by malate synthase: glcB (PFLU_5623).
(6) (S)-Malate <=> Oxaloacetate. Reaction R00342. No gene is listed for this step.

Further reactions:
Acetyl-CoA => Acetoacetyl-CoA. 2 Acetyl-CoA <=> CoA + Acetoacetyl-CoA (R00238, EC 2.3.1.9). Catalysed by acetyl-CoA C-acetyltransferase: PFLU_0655, PFLU_2150, PFLU_3028, PFLU_3297, PFLU_3526, PFLU_4662.
(R)-3-Hydroxybutanoyl-CoA => Crotonoyl-CoA. (R)-3-Hydroxybutanoyl-CoA <=> Crotonoyl-CoA + H2O (R03027, EC 4.2.1.55). Catalysed by 3-hydroxybutyryl-CoA dehydratase: PFLU_4832.
2-Phosphoglycolate => Glycolate. 2-Phosphoglycolate + H2O <=> Glycolate + Orthophosphate (R01334, EC 3.1.3.18). Catalysed by phosphoglycolate phosphatase: PFLU_0046, PFLU_4235, PFLU_4712, PFLU_5562.
Hydrogen peroxide => Oxygen. 2 Hydrogen peroxide <=> Oxygen + 2 H2O (R00009, EC 1.11.1.6). Catalysed by catalase: katE (PFLU_0071), PFLU_3897, katB (PFLU_5339), katA (PFLU_5500).
Glyoxylate + L-Glutamate => 2-Oxoglutarate + Glycine. Glycine + 2-Oxoglutarate <=> Glyoxylate + L-Glutamate (R00372, EC 2.6.1.-). Catalysed by 2-aminoadipate transaminase: PFLU_4353.
Glyoxylate => Glycine. L-Alanine + Glyoxylate <=> Pyruvate + Glycine (R00369, EC 2.6.1.-). Catalysed by 2-aminoadipate transaminase: PFLU_4353.
Glycine => L-Serine. 5,10-Methylenetetrahydrofolate + Glycine + H2O <=> Tetrahydrofolate + L-Serine (R00945, EC 2.1.2.1). Catalysed by glycine hydroxymethyltransferase: glyA (PFLU_5330), glyA (PFLU_5652).
Hydroxypyruvate => D-Glycerate. D-Glycerate + NAD+ <=> Hydroxypyruvate + NADH + H+ (R01388, EC 1.1.1.29, 1.1.1.81). Catalysed by glycerate dehydrogenase: hprA (PFLU_0920); glyoxylate/hydroxypyruvate/2-ketogluconate reductase: tkrA (PFLU_0968); glyoxylate/hydroxypyruvate reductase: PFLU_4037.
Hydroxypyruvate => D-Glycerate. D-Glycerate + NADP+ <=> Hydroxypyruvate + NADPH + H+ (R01392, EC 1.1.1.79, 1.1.1.81). Catalysed by glyoxylate/hydroxypyruvate/2-ketogluconate reductase: tkrA; glyoxylate/hydroxypyruvate reductase: PFLU_4037.
Glycine => Ammonia. Glycine + Tetrahydrofolate + NAD+ <=> 5,10-Methylenetetrahydrofolate + Ammonia + CO2 + NADH + H+ (R01221, EC 1.4.1.27). Catalysed by glycine cleavage system P protein (glycine dehydrogenase): PFLU_4897; dihydrolipoyl dehydrogenase: lpd (PFLU_1822), PFLU_3967; glycine cleavage system T protein (aminomethyltransferase): PFLU_2330, PFLU_2333, PFLU_4899, gcvT (PFLU_5874); glycine cleavage system H protein: PFLU_4896, gcvH (PFLU_5873).
Glyoxylate => 2-Hydroxy-3-oxopropanoate. 2 Glyoxylate <=> 2-Hydroxy-3-oxopropanoate + CO2 (R00013, EC 4.1.1.47). Catalysed by tartronate-semialdehyde synthase: gcl (PFLU_1803).
Glycolate <=> Glyoxylate. Glycolate + NADP+ <=> Glyoxylate + NADPH + H+ (R00465, EC 1.1.1.79). Catalysed by glyoxylate/hydroxypyruvate/2-ketogluconate reductase: tkrA; glyoxylate/hydroxypyruvate reductase: PFLU_4037.
Glycolate <=> Glyoxylate. Glycolate + NAD+ <=> Glyoxylate + NADH + H+ (R00717, EC 1.1.1.29). Catalysed by glycerate dehydrogenase: hprA.
L-Glutamate => L-Glutamine. ATP + L-Glutamate + Ammonia <=> ADP + Orthophosphate + L-Glutamine (R00253, EC 6.3.1.2). Catalysed by glutamine synthetase: glnA (PFLU_0348), PFLU_1514, PFLU_2163, PFLU_2323, PFLU_3065, PFLU_5847, PFLU_5849.
Hydroxypyruvate <=> 2-Hydroxy-3-oxopropanoate (R01394, EC 5.3.1.22). Catalysed by hydroxypyruvate isomerase: hyi (PFLU_1802), PFLU_2384.
D-Glycerate <=> 2-Hydroxy-3-oxopropanoate. D-Glycerate + NAD+ <=> 2-Hydroxy-3-oxopropanoate + NADH + H+ (R01745, EC 1.1.1.60). Catalysed by 2-hydroxy-3-oxopropionate reductase: glxR (PFLU_1801).
D-Glycerate <=> 2-Hydroxy-3-oxopropanoate. D-Glycerate + NADP+ <=> 2-Hydroxy-3-oxopropanoate + NADPH + H+ (R01747, EC 1.1.1.60). Catalysed by 2-hydroxy-3-oxopropionate reductase: glxR.
D-Glycerate => 2-Phospho-D-glycerate. D-Glycerate + ATP <=> 2-Phospho-D-glycerate + ADP (R08572, EC 2.7.1.165). Catalysed by glycerate 2-kinase: PFLU_3004; glycerate 2-kinase: PFLU_1800.
Acetate => Acetyl-CoA. ATP + Acetate + CoA <=> AMP + Diphosphate + Acetyl-CoA (R00235, EC 6.2.1.1). Catalysed by acetyl-CoA synthetase: PFLU_2290, PFLU_3213, PFLU_4766, PFLU_5244.
4-Hydroxy-2-oxoglutarate <=> Pyruvate + Glyoxylate (R00470, EC 4.1.3.42). Catalysed by 2-dehydro-3-deoxyphosphogluconate aldolase / (4S)-4-hydroxy-2-oxoglutarate aldolase: PFLU_4836.
N-Formylderivatives => Formate. Formamide + H2O <=> Formate + Ammonia (R00524, EC 3.5.1.49). Catalysed by formamidase: fmdA (PFLU_2534).
N-Formylderivatives => Formate. N-Formyl-L-glutamate + H2O <=> Formate + L-Glutamate (R00525, EC 3.5.1.68). Catalysed by N-formylglutamate deformylase: PFLU_0370.
N-Formylderivatives => Formate. 10-Formyltetrahydrofolate + H2O <=> Formate + Tetrahydrofolate (R00944, EC 3.5.1.10). Catalysed by formyltetrahydrofolate deformylase: purU1 (PFLU_2321), purU2 (PFLU_2332), PFLU_4938, purU (PFLU_5647).
N-Formylderivatives => Formate. L-Formylkynurenine + H2O <=> Formate + L-Kynurenine (R01959, EC 3.5.1.9). Catalysed by arylformamidase: PFLU_5199.
meso-Tartaric acid <=> 2-Hydroxy-3-oxosuccinate. meso-Tartaric acid + NAD+ <=> 2-Hydroxy-3-oxosuccinate + NADH + H+ (R02545, EC 1.1.1.93). Catalysed by tartrate dehydrogenase/decarboxylase / D-malate dehydrogenase: PFLU_4038.
(R,R)-Tartaric acid <=> 2-Hydroxy-3-oxosuccinate. (R,R)-Tartaric acid + NAD+ <=> 2-Hydroxy-3-oxosuccinate + NADH + H+ (R06180, EC 1.1.1.93). Catalysed by tartrate dehydrogenase/decarboxylase / D-malate dehydrogenase: PFLU_4038.

Compounds on the reference map, across all species:
Oxygen; CO2; Ammonia; Pyruvate; Acetyl-CoA; L-Glutamate; 2-Oxoglutarate; Hydrogen peroxide; Acetate; Oxaloacetate; Glycine; Succinate; Glyoxylate; Formate; L-Glutamine; L-Serine; Succinyl-CoA; Propanoyl-CoA; Glycerone phosphate; Butanoyl-CoA; (S)-Malate; Citrate; Glycolate; Hydroxypyruvate; 3-Phospho-D-glycerate; Oxalate; D-Glycerate; Glycolaldehyde; Isocitrate; Oxalyl-CoA; Acetoacetyl-CoA; cis-Aconitate; meso-Tartaric acid; 2-Phospho-D-glycerate; (S)-Methylmalonyl-CoA; Formyl-CoA; Crotonoyl-CoA; Pentanoyl-CoA; (R,R)-Tartaric acid; Dihydroxyfumarate; 2-Phosphoglycolate; 4-Hydroxy-2-oxoglutarate; 2-Hydroxy-3-oxopropanoate; D-Ribulose 1,5-bisphosphate; (R)-Methylmalonyl-CoA; Ethylene glycol; Mesaconate; 3-Ethylmalate; 3-Oxalomalate; 3-Propylmalate; Formyl phosphate; 2-Hydroxy-3-oxoadipate; 2-Hydroxy-3-oxosuccinate; trans-2,3-Epoxysuccinate; (R)-3-Hydroxybutanoyl-CoA; L-threo-3-Methylaspartate; L-Malyl-CoA; L-erythro-3-Methylmalyl-CoA; 2-Methylfumaryl-CoA; N-Formylderivatives; (2S)-Ethylmalonyl-CoA; (2S)-Methylsuccinyl-CoA; (2R)-Ethylmalonyl-CoA; D-Ribulose 1-phosphate

Modules complete in this genome:
Glycine cleavage system (M00621)

Related pathways:
Glycolysis / Gluconeogenesis; Citrate cycle (TCA cycle); Pentose phosphate pathway; Ascorbate and aldarate metabolism; Fatty acid degradation; Purine metabolism; Alanine, aspartate and glutamate metabolism; Glycine, serine and threonine metabolism; Pyruvate metabolism; Carbon fixation by Calvin cycle; Vitamin B6 metabolism; Nitrogen metabolism
